Pathway: Phosphonate and phosphinate metabolism - Neoundibacterium parvum
KEGG pathway upv00440
Organism: Neoundibacterium parvum (Prokaryotes > Bacteria > Betaproteobacteria > Neoundibacterium)
Genes are placed on KEGG's reference pathway by orthology. The organism may not use every step.
Class: Metabolism > Metabolism of other amino acids

Reactions:
* Phosphonoacetaldehyde => Acetaldehyde. Phosphonoacetaldehyde + H2O <=> Acetaldehyde + Orthophosphate (R00747, EC 3.11.1.1). Catalysed by phosphonoacetaldehyde hydrolase: EJN92_10715.
* alpha-D-Ribose 1-methylphosphonate 5-triphosphate => alpha-D-Ribose 1-methylphosphonate 5-phosphate. alpha-D-Ribose 1-methylphosphonate 5-triphosphate + H2O <=> alpha-D-Ribose 1-methylphosphonate 5-phosphate + Diphosphate (R10186, EC 3.6.1.63). Catalysed by alpha-D-ribose 1-methylphosphonate 5-triphosphate diphosphatase: EJN92_11760.
* 2-Aminoethylphosphonate => Phosphonoacetaldehyde. 2-Aminoethylphosphonate + Pyruvate <=> Phosphonoacetaldehyde + L-Alanine (R04152, EC 2.6.1.37). Catalysed by 2-aminoethylphosphonate-pyruvate transaminase: EJN92_10710.
* N-Monomethyl-2-aminoethylphosphonate => Phosphonoacetaldehyde. N-Monomethyl-2-aminoethylphosphonate + Oxygen + H2O <=> Phosphonoacetaldehyde + Methylamine + Hydrogen peroxide (R13384, EC 1.5.3.27). Catalysed by 2-(methylaminoethyl)phosphonate oxidase: EJN92_10720.
* 2-Aminoethylphosphonate => Phosphonoacetaldehyde. 2-Aminoethylphosphonate + Oxygen + H2O <=> Phosphonoacetaldehyde + Ammonia + Hydrogen peroxide (R13389, EC 1.5.3.27). Catalysed by 2-(methylaminoethyl)phosphonate oxidase: EJN92_10720.
